A KEGG organism pathway
Organism: Temnothorax longispinosus (Eukaryotes > Animals > Insects > Hymenoptera)
The steps and any description are KEGG's general ones. This genome's genes are matched to them by orthology.
Only part of this genome's gene assignments is listed here.

Interactions and regulation (reference wiring, genes placed by orthology):
Key: -> activation, -| inhibition, => induced expression, =| repressed expression, --- binding, -+- dissociation, ..> indirect effect, -/- lost interaction, ... state change.
Ptc -| Smo
139811399 [BOI] --- Ptc
Su(fu) --- Ci
Pka-c1/139821735 [PKA] -> Ci (phosphorylation)
Gish/139808999 [CSNK1A] -> Ci (phosphorylation)
139818036 [GSK3B] -> Ci (phosphorylation)
Smurf -> Ptc
Fu -| Su(fu)
Fu -> Ci (phosphorylation)
Su(fu) -| Ci
Gprk2 -> Smo (phosphorylation)
Pka-c1/139821735 [PKA] -> Smo (phosphorylation)
Gish/139808999 [CSNK1A] -> Smo (phosphorylation)
The complex of Slmb + Cul1 + Skpa + Roc1a ubiquitinates Ci
Ci =| Rdx; Ptc; 139809716 [BMP4]
Rdx ubiquitinates Ci
Ci => Rdx; Ptc; 139809716 [BMP4]

Genes:
139818036: glycogen synthase kinase 3 beta [K03083; EC 2.7.11.26]
Skpa (139818463): S-phase kinase-associated protein 1 [K03094]
Cul1 (139822615): cullin 1 [K03347]
Slmb (139825404): F-box and WD-40 domain protein 1/11 [K03362]
Roc1a (139817199): E3 ubiquitin-protein ligase RBX1 [K03868; EC 2.3.2.32]
Pka-c1 (139816723): protein kinase A [K04345; EC 2.7.11.11]
139821735: protein kinase A [K04345; EC 2.7.11.11]
139809716: bone morphogenetic protein 4 [K04662]
Smurf (139822646): E3 ubiquitin ligase SMURF1/2 [K04678; EC 2.3.2.26]
Ptc (139809584): patched 1 [K06225]
Smo (139810759): smoothened [K06226]
Fu (139813957): fused [K06228; EC 2.7.11.1]
Su(fu) (139814699): suppressor of fused [K06229]
Gprk2 (139825418): G protein-coupled receptor kinase [K08291; EC 2.7.11.16]
139808999: casein kinase 1, alpha [K08957; EC 2.7.11.1]
Gish (139818382): casein kinase 1, gamma [K08958; EC 2.7.11.1]
Rdx (139812724): speckle-type POZ protein isoform X1 [K10523]
Ci (139820484): transcriptional activator cubitus interruptus [K16799]
139811399: brother of ihog [K20245]
Rasp (139815071): protein-cysteine N-palmitoyltransferase HHAT [K24678; EC 2.3.1.-]
139818170: protein dispatched 1 [K24680]

Name of this pathway: Hedgehog signaling pathway - fly - Temnothorax longispinosus
KEGG pathway tln04341
Class: Environmental Information Processing > Signal transduction

Hedgehog (Hh) signaling plays essential roles in embryonic development and adult tissue homeostasis. It is first elucidated by genetic studies in Drosophila and the core of the Hh signaling pathway is conserved in evolution. The Hh signaling components include an important complex composed of Cos2, Fu, SuFu and Ci. In the absence of Hh, Ptc inhibits Smo and the complex promotes the formation of the Ci's repressor form CiR. In the presentation of Hh, binding Hh to Ptc relieves Smo repression, which results in Ci's activation and then the increased transcription of Hh target genes in the nucleus.
